N(7)-methylguanine-tRNA biosynthesis in Neomonachus schauinslandi

Class: tRNA modification. Proteins placed by automatic annotation (unreviewed entries).

Member: tRNA (guanine(46)-N(7))-methyltransferase (EC 2.1.1.33). Genes: METTL1 (A0A2Y9GYV1)
  guanosine(46) in tRNA + S-adenosyl-L-methionine = N(7)-methylguanosine(46) in tRNA + S-adenosyl-L-homocysteine [RHEA:42708]
Other members. Genes: WDR4 (A0A2Y9G719)
